Membrane Metabolism in Ruegeria pomeroyi DSS 3
Subsystem of EMBL GEMs Ruegeria pomeroyi DSS 3, a genome-scale metabolic model of Ruegeria pomeroyi DSS 3. It holds 10 reactions and 1 gene.
The model file names no subsystems; reactions are grouped by the subsystem or pathway that their identifiers have in BiGG, VMH, KEGG or MetaCyc, so a group may be only a fragment of its pathway.

- 3 H+ + (S)-Methylmalonyl-CoA + 2 NADPH + Arachidic acid → CO2 + CoA + H2O + 2 NADP+ + Methyl behenic acid in the cytosol. FASm220, encoded by WP_044028113.1.
- 3 H+ + (S)-Methylmalonyl-CoA + 2 NADPH + Methyl behenic acid → CO2 + CoA + H2O + 2 NADP+ + Dimethyl lignoceric acid in the cytosol. FASm240, encoded by WP_044028113.1.
- 3 H+ + (S)-Methylmalonyl-CoA + 2 NADPH + Dimethyl lignoceric acid → CO2 + CoA + H2O + 2 NADP+ + Tri-methyl hexacosanoate in the cytosol. FASm260, encoded by WP_044028113.1.
- 3 H+ + (S)-Methylmalonyl-CoA + 2 NADPH + Tri-methyl hexacosanoate → CO2 + CoA + H2O + 2 NADP+ + Tetra-methyl octacosanoate in the cytosol. FASm280, encoded by WP_044028113.1.
- 2 H+ + 2 Tetra-methyl octacosanoate + Phthiocerol A → 2 H2O + Phthiocerol dimycocerosate A (Mtb) in the cytosol. PDIMAS, no gene assigned.
- 5 L Glutamyl L alanine → L-Alanine + 5-Oxoproline in the cytosol. GGLUCT2, no gene assigned.
- 14 H+ + 2 Malonyl-CoA + 2 (S)-Methylmalonyl-CoA + 10 NADPH + Eicosanoyl-ACP (n-C20:0) → 2 CO2 + 4 CoA + 5 H2O + 10 NADP+ + Phthiocerol precursor bound ACP in the cytosol. PREPTHS, no gene assigned.
- H2O + Phthiocerol precursor bound ACP → Acyl carrier protein + H+ + Phthiocerol precursor in the cytosol. PREPHACPH, no gene assigned.
- H+ + Phthiocerol precursor → CO2 + Phthiodolone in the cytosol. PHTHDLS, no gene assigned.
- S-Adenosyl-L-methionine + NADPH + Phthiodolone → S-Adenosyl-L-homocysteine + NADP+ + Phthiocerol A in the cytosol. PHTHS, no gene assigned.